Protoporphyrin-IX biosynthesis in Mobiluncus mulieris ATCC 35239

Class: Porphyrin-containing compound metabolism. Proteins placed by automatic annotation (unreviewed entries).

Sub-pathway: 5-aminolevulinate from L-glutamyl-tRNA(Glu)
Step 1 of 2: glutamyl-tRNA reductase (EC 1.2.1.70). Genes: hemA (HMPREF0580_0348, E0QN84)
  (S)-4-amino-5-oxopentanoate + tRNA(Glu) + NADP(+) = L-glutamyl-tRNA(Glu) + NADPH + H(+) [RHEA:12344]
Step 2 of 2: glutamate-1-semialdehyde 2,1-aminomutase (EC 5.4.3.8). Genes: hemL (HMPREF0580_0364, E0QNA0)
  (S)-4-amino-5-oxopentanoate = 5-aminolevulinate [RHEA:14265]

Sub-pathway: coproporphyrinogen-III from 5-aminolevulinate
Step 1 of 4: porphobilinogen synthase (EC 4.2.1.24). Genes: hemB (HMPREF0580_0362, E0QN98)
  2 5-aminolevulinate = porphobilinogen + 2 H2O + H(+) [RHEA:24064]
Step 3 of 4: uroporphyrinogen-III synthase (EC 4.2.1.75). Genes: hemD (HMPREF0580_0361, E0QN97)
  hydroxymethylbilane = uroporphyrinogen III + H2O [RHEA:18965]
Step 4 of 4: uroporphyrinogen decarboxylase (EC 4.1.1.37). Genes: hemE (HMPREF0580_0349, E0QN85)
  uroporphyrinogen III + 4 H(+) = coproporphyrinogen III + 4 CO2 [RHEA:19865]
